EMBL GEMs Paenarthrobacter aurescens TC1: Fatty acid activation
Organism: Paenarthrobacter aurescens TC1
3 reactions and 6 genes.
The model file names no subsystems; reactions are grouped by the subsystem or pathway that their identifiers have in BiGG, VMH, KEGG or MetaCyc, so a group may be only a fragment of its pathway.

1. Fatty acid  CoA ligase  hexadecanoate (FACOAL160), EC 6.2.1.3
   ATP + CoA + Hexadecanoate (n-C16:0) -> AMP + Palmitoyl-CoA (n-C16:0CoA) + Diphosphate  (cytosol)
   Genes: WP_011773703.1 or WP_011774057.1 or WP_011774394.1 or WP_011775681.1 or WP_043806064.1 or WP_043806091.1

2. Fatty acid  CoA ligase  hexadecenoate (FACOAL161)
   ATP + CoA + Hexadecenoate (n-C16:1) -> AMP + Hexadecenoyl-CoA (n-C16:1CoA) + Diphosphate  (cytosol)
   Genes: WP_011775681.1 or WP_043806064.1 or WP_043806091.1

3. Fatty acid  CoA ligase  octadecenoate (FACOAL181)
   ATP + CoA + Octadecenoate (n-C18:1) -> AMP + Octadecenoyl-CoA (n-C18:1CoA) + Diphosphate  (cytosol)
   Genes: WP_011775681.1 or WP_043806064.1 or WP_043806091.1

Genes: WP_011773703.1, WP_011774057.1, WP_011774394.1, WP_011775681.1, WP_043806064.1, WP_043806091.1